A KEGG organism pathway
Organism: Aythya fuligula (tufted duck) (Eukaryotes > Animals > Birds > Anseriformes)
Genes are placed on KEGG's reference pathway by orthology. The organism may not use every step.

[Reaction sequence 1]
1) [Protein]-L-serine => (Xyl)1 (Ser)1. UDP-D-xylose + [Protein]-L-serine <=> UDP + G00154 (R05925, EC 2.4.2.26). Catalysed by protein xylosyltransferase: XYLT1 (116495159), XYLT2 (116496653).
2) (Xyl)1 (Ser)1 => (Gal)1 (Xyl)1 (Ser)1. UDP-D-galactose + G00154 <=> UDP + G00155 (R05926, EC 2.4.1.133). Catalysed by xylosylprotein 4-beta-galactosyltransferase: B4GALT7 (116494966).
3) (Gal)1 (Xyl)1 (Ser)1 => (Gal)2 (Xyl)1 (Ser)1. UDP-D-galactose + G00155 <=> UDP + G00156 (R05927, EC 2.4.1.134). Catalysed by galactosylxylosylprotein 3-beta-galactosyltransferase: B3GALT6 (116497597).
4) (Gal)2 (Xyl)1 (Ser)1 => (Gal)2 (GlcA)1 (Xyl)1 (Ser)1. UDP-D-glucuronate + G00156 <=> UDP + G00157 (R05928, EC 2.4.1.135). Catalysed by galactosylgalactosylxylosylprotein 3-beta-glucuronosyltransferase 3: B3GAT3 (116501695).

[Reaction sequence 2]
1) (Gal)2 (GlcA)1 (Xyl)1 (Ser)1 => (Gal)2 (GlcA)1 (GlcNAc)1 (Xyl)1 (Ser)1. UDP-N-acetyl-D-glucosamine + G00157 <=> UDP + G00162 (R05930, EC 2.4.1.223). Catalysed by alpha-1,4-N-acetylglucosaminyltransferase EXTL2: EXTL2 (116491985); alpha-1,4-N-acetylglucosaminyltransferase EXTL3: EXTL3 (116487389).
2) (Gal)2 (GlcA)1 (GlcNAc)1 (Xyl)1 (Ser)1 => (Gal)2 (GlcA)2 (GlcNAc)1 (Xyl)1 (Ser)1. UDP-D-glucuronate + G00162 <=> UDP + G00163 (R05935, EC 2.4.1.225). Catalysed by glucuronyl/N-acetylglucosaminyl transferase EXT1: EXTL1 (116498028), EXT1 (116485915); glucuronyl/N-acetylglucosaminyl transferase EXT2: EXT2 (116489660).
3) (Gal)2 (GlcA)2 (GlcNAc)1 (Xyl)1 (Ser)1 => (Gal)2 (GlcA)2 (GlcNAc)2 (Xyl)1 (Ser)1. UDP-N-acetyl-D-glucosamine + G00163 <=> UDP + G00164 (R05936, EC 2.4.1.224). Catalysed by alpha-1,4-N-acetylglucosaminyltransferase EXTL3: EXTL3.

[Further reactions]
  G00164 + UDP-D-glucuronate <=> G00165 + UDP (R10138, EC 2.4.1.225). Catalysed by glucuronyl/N-acetylglucosaminyl transferase EXT1: EXTL1, EXT1; glucuronyl/N-acetylglucosaminyl transferase EXT2: EXT2.
  G00165 + UDP-N-acetyl-D-glucosamine <=> G13062 + UDP (R10139, EC 2.4.1.224). Catalysed by glucuronyl/N-acetylglucosaminyl transferase EXT1: EXTL1, EXT1; glucuronyl/N-acetylglucosaminyl transferase EXT2: EXT2.

[Other genes on the map]
  NDST1 (116494958): bifunctional heparan sulfate N-deacetylase/N-sulfotransferase 1 [K02576; EC 3.5.1.-, 2.8.2.8]
  NDST2 (116491517): bifunctional heparan sulfate N-deacetylase/N-sulfotransferase 2 [K02577; EC 3.5.1.-, 2.8.2.8]
  116488502: bifunctional heparan sulfate N-deacetylase/N-sulfotransferase 3 isoform X1 [K02578; EC 3.5.1.-, 2.8.2.8]
  NDST4 (116488485): bifunctional heparan sulfate N-deacetylase/N-sulfotransferase 4 [K02579; EC 3.5.1.-, 2.8.2.8]
  GLCE (116493554): D-glucuronyl C5-epimerase isoform X1 [K01793; EC 5.1.3.17]
  HS2ST1 (116492130): heparan sulfate 2-O-sulfotransferase 1 [K02513; EC 2.8.2.-]
  HS6ST1 (116492411): heparan-sulfate 6-O-sulfotransferase 1 [K02514; EC 2.8.2.-]
  HS6ST2 (116494389): heparan-sulfate 6-O-sulfotransferase 2 [K08102; EC 2.8.2.-]
  HS6ST3 (116502057): heparan-sulfate 6-O-sulfotransferase 3 [K08103; EC 2.8.2.-]
  HS3ST1 (116488991): heparan sulfate glucosamine 3-O-sulfotransferase 1 [K01024; EC 2.8.2.23]
  116491195: heparan sulfate glucosamine 3-O-sulfotransferase 1-like [K01024; EC 2.8.2.23]
  HS3ST2 (116495402): heparan sulfate glucosamine 3-O-sulfotransferase 2 [K07808; EC 2.8.2.29]
  HS3ST3A1 (116496515): heparan sulfate glucosamine 3-O-sulfotransferase 3A1 [K07809; EC 2.8.2.30]
  116496598: heparan sulfate glucosamine 3-O-sulfotransferase 3B1-like [K07809; EC 2.8.2.30]
  HS3ST5 (116487457): heparan sulfate glucosamine 3-O-sulfotransferase 5 [K08104; EC 2.8.2.23]

This pathway is Glycosaminoglycan biosynthesis - heparan sulfate / heparin - Aythya fuligula (tufted duck).
KEGG pathway aful00534
Class: Metabolism > Glycan biosynthesis and metabolism

[Modules complete in this genome]
  Glycosaminoglycan biosynthesis, linkage tetrasaccharide (M00057)
  Glycosaminoglycan biosynthesis, heparan sulfate backbone (M00059)
